7-cyano-7-deazaguanine biosynthesis in Arenimonas oryziterrae DSM 21050 = YC6267

Class: Purine metabolism. Proteins placed by automatic annotation (unreviewed entries).

Member: 6-carboxytetrahydropterin synthase (EC 4.1.2.50). Genes: N789_13685 (A0A091ATT6)
  7,8-dihydroneopterin 3'-triphosphate + H2O = 6-carboxy-5,6,7,8-tetrahydropterin + triphosphate + acetaldehyde + 2 H(+) [RHEA:27966]
Member: 7-carboxy-7-deazaguanine synthase (EC 4.3.99.3). Genes: queE (N789_11050, A0A091AUJ1)
  6-carboxy-5,6,7,8-tetrahydropterin + H(+) = 7-carboxy-7-carbaguanine + NH4(+) [RHEA:27974]
Member: 7-cyano-7-deazaguanine synthase (EC 6.3.4.20). Genes: queC (N789_11045, A0A091BFD2)
  7-carboxy-7-carbaguanine + NH4(+) + 2 ATP = 7-cyano-7-carbaguanine + 2 AMP + 2 diphosphate + 2 H(+) [RHEA:27982]
